MapMan bin: RNA processing > mRNA silencing > miRNA pathway > RNA-induced silencing complex (RISC) assembly and export > regulatory protein (SUO)
Species: Arabidopsis thaliana
Database: MapMan bin assignment (MapMan store resource 532)
Identifier: 16.5.2.2.7
Parent bin: RNA processing > mRNA silencing > miRNA pathway > RNA-induced silencing complex (RISC) assembly and export

Genes assigned to this bin (2):
- AT3G48060 (BAH and TFIIS domain-containing protein)
- SUO (protein SUO)
